Protein modification > phosphorylation > TKL protein kinase superfamily > protein kinase (LRR-V)
Cardamine hirsuta, MapMan bin assignment (PLAZA 5.0)

Identifier: 18.4.1.5
Parent bin: Protein modification > phosphorylation > TKL protein kinase superfamily

Genes assigned to this bin (7):
CARHR044040 CARHR072640 CARHR087640 CARHR089440 CARHR206350 CARHR228960 CARHR251780
